Pathway: Cobalamin transport and metabolism - Triplophysa dalaica
KEGG pathway tdw04980
Organism: Triplophysa dalaica (Eukaryotes > Animals > Fishes > Cypriniformes)
The steps and any description are KEGG's general ones. This genome's genes are matched to them by orthology.
Class: Organismal Systems > Digestive system

## Interactions and regulation (reference wiring, genes placed by orthology)
* znf143a/znf76/znf143b binds hcfc1a/hcfc1b.
* znf143a/znf76/znf143b is linked to thap11 (relation type not given).
* hcfc1a/hcfc1b induces expression of mmachc.
* mmab activates Cob(II)alamin by binding.
* Cobamide coenzyme activates mmut.
* Cobamide coenzyme binds mmaa.
* mmaa binds mmut.
* tcn2 binds Cyanocobalamin/Methylcobalamin/Cobamide coenzyme.
* tcn2 dissociates from Cyanocobalamin/Methylcobalamin/Cobamide coenzyme.
* Hydroxocobalamin/Cyanocobalamin/Methylcobalamin activates mmachc by binding.
* Cob(II)alamin binds mmadhcb/mmadhca.
* Cob(II)alamin activates mmadhcb/mmadhca by binding.
* mmadhcb/mmadhca changes state to Cob(II)alamin.
* [Methionine synthase]-cob(II)alamin activates mtrr by binding.

## Genes
* mtr (130439286): methionine synthase [K00548; EC 2.1.1.13]
* mtrr (130413571): methionine synthase reductase [K00597; EC 1.16.1.8]
* mmab (130419345): cob(I)alamin adenosyltransferase [K00798; EC 2.5.1.17]
* mmut (130434841): methylmalonyl-CoA mutase, mitochondrial [K01847; EC 5.4.99.2]
* abcd4 (130413179): ATP-binding cassette sub-family D member 4 isoform X1 [K05678; EC 7.6.2.8]
* mmaa (130414193): GTPase [K07588; EC 3.6.5.-]
* prdx2 (130409781): peroxiredoxin 1 [K13279; EC 1.11.1.24]
* prdx1 (130417525): peroxiredoxin 1 [K13279; EC 1.11.1.24]
* lmbrd1 (130431363): lysosomal cobalamin transport escort protein LMBD1 [K14617]
* mmachc (130434796): cyanocobalamin reductase (cyanide-eliminating) / alkylcobalamin dealkylase [K14618; EC 1.16.1.6, 2.5.1.151]
* tcn2 (130419613): transcobalamin-2 [K14619]
* hcfc1a (130409930): host cell factor 1a [K14966]
* hcfc1b (130440013): host cell factor 1b isoform X1 [K14966]
* znf143a (130421224): zinc finger protein 143/76 [K20828]
* znf76 (130430042): zinc finger protein 143/76 [K20828]
* znf143b (130435312): zinc finger protein 143/76 [K20828]
* thap11 (130428216): THAP domain-containing protein 11 [K23211]
* mmadhcb (130427619): cobalamin trafficking protein CblD [K26006]
* mmadhca (130430484): cobalamin trafficking protein CblD [K26006]
